EMBL GEMs Chlamydophila pneumoniae CWL029: Aromatic Compound degradation
Organism: Chlamydophila pneumoniae CWL029
5 reactions.
The model file names no subsystems; reactions are grouped by the subsystem or pathway that their identifiers have in BiGG, VMH, KEGG or MetaCyc, so a group may be only a fragment of its pathway.

reaction | equation | compartment | EC | gene rule | PMID
BZSCD: Benzylsuccinyl-CoA dehydrogenase | FADH2 + E-Phenylitaconyl-CoA -> FAD + Benzylsuccinyl-CoA | cytosol | - | - | -
BZSCT: Benzylsuccinate CoA-transferase | Succinyl-CoA + Benzylsuccinate <-> Succinate + Benzylsuccinyl-CoA | cytosol | 2.8.3.15 | - | -
BZSS: Benzylsuccinate synthase | Fumarate + Toluene <-> Benzylsuccinate | cytosol | 4.1.99.11 | - | -
PICH: Phenylitaconyl-CoA hydratase | H2O + E-Phenylitaconyl-CoA <-> (Hydroxymethylphenyl)succinyl-CoA | cytosol | 4.2.1.- | - | -
HMPSCD: 2-[hydroxy(phenyl)methyl]-succinyl-CoA dehydrogenase | NAD+ + (Hydroxymethylphenyl)succinyl-CoA <-> H+ + NADH + O-Succinylbenzoyl-CoA | cytosol | - | - | -